EMBL GEMs Cloacibacillus porcorum CL 84: Tyrosine metabolism
Organism: Cloacibacillus porcorum CL 84
3 reactions and 3 genes.
The model file names no subsystems; reactions are grouped by the subsystem or pathway that their identifiers have in BiGG, VMH, KEGG or MetaCyc, so a group may be only a fragment of its pathway.

reaction | equation | compartment | EC | gene rule | PMID
4 carboxy 2 hydroxymuconate 6 semialdehyde dehydrogenase | H2O + NAD+ + 2-Hydroxy-5-carboxymethylmuconate-Semialdehyde -> 2 H+ + NADH + 5-Carboxymethyl-2-hydroxymuconate | cytosol | 1.2.1.60 | - | -
2-hydroxyhepta-2,4-diene-1,7-dioate isomerase | 2-Hydroxyhepta-2-4-dienedioate <-> 2-Oxohept-3-ene-1,7-dioate | cytosol | - | WP_066742968.1 | -
2-oxo-hept-3-ene-1,7-dioate hydratase | H2O + 2-Oxohept-3-ene-1,7-dioate -> 2,4-Dihydroxyhept-2-enedioate | cytosol | 4.2.1.- | BED41_RS05590 [WP_066743912_1] or BED41_RS07810 [WP_066744633_1] | -